Sesquiterpenoid and triterpenoid biosynthesis - Debaryomyces hansenii
KEGG pathway dha00909
Organism: Debaryomyces hansenii (Eukaryotes > Fungi > Ascomycetes > Pichiomycetes)
Genes are placed on KEGG's reference pathway by orthology. The organism may not use every step.
Class: Metabolism > Metabolism of terpenoids and polyketides

Sesquiterpenoids (C15 terpenoids) are a group of terpenoids consisting of three isoprene units. They are derive from farnesyl diphosphate (FPP) and can be cyclized to produce various skeletal structures. Sesquiterpenoid biosynthesis begins with the loss of diphosphate from FPP under the action of sesquiterpene synthesis enzymes, generating an allylic cation that is highly susceptible to intramolecular attacks. Cyclization of the farnesyl cation may take place onto either of the remaining double bonds with the result that 6-, 10-, or 11-membered rings may be formed. Many sesquiterpenoids have been isolated from plants, fungi, marine organisms, and Streptomyces species. This map shows a few examples of acyclic and cyclic sesquiterpenoids.

[Reactions]
  trans,trans-Farnesyl diphosphate => Presqualene diphosphate. 2 trans,trans-Farnesyl diphosphate <=> Diphosphate + Presqualene diphosphate (R00702, EC 2.5.1.21). Catalysed by farnesyl-diphosphate farnesyltransferase: DEHA2D02552g.
  Presqualene diphosphate => Squalene. Presqualene diphosphate + NADPH + H+ <=> Diphosphate + Squalene + NADP+ (R02872, EC 2.5.1.21). Catalysed by farnesyl-diphosphate farnesyltransferase: DEHA2D02552g.
  Squalene => (S)-2,3-Epoxysqualene. Squalene + Oxygen + [Reduced NADPH---hemoprotein reductase] <=> (S)-2,3-Epoxysqualene + [Oxidized NADPH---hemoprotein reductase] + H2O (R02874, EC 1.14.14.17). Catalysed by squalene monooxygenase: DEHA2G14300g.

[Compounds on the reference map, across all species]
trans,trans-Farnesyl diphosphate; Squalene; (S)-2,3-Epoxysqualene; (2E,6E)-Farnesol; Pentalenene; Trichodiene; Aristolochene; (2Z,6E)-Farnesol; Presqualene diphosphate; 2-trans,6-trans-Farnesal; PR-toxin; Nivalenol; Tetrahymanol; Diplopterol; Diploptene; delta-Cadinene; Gossypol; alpha-Amyrin; beta-Amyrin; Lupeol; Taraxerol; Costunolide; Capsidiol; beta-Caryophyllene; alpha-Farnesene; beta-Farnesene; Germacrene B; Humulene; Longifolene; Nerolidol; beta-Selinene; Solavetivone; Vetispiradiene; Amorpha-4,11-diene; (+)-Germacrene A; (-)-Germacrene D; (1E,4S,5E,7R)-Germacra-1(10),5-dien-11-ol; (+)-epi-Isozizaene; Geosmin; (S)-beta-Bisabolene; gamma-Bisabolene; gamma-Humulene; (+)-Valencene; (5S)-Albaflavenol; Albaflavenone; (5R)-Albaflavenol; 8-epi-Cedrol; Germacra-1(10),4,11(13)-trien-12-ol; Germacrene A acid; 5-Epiaristolochene; Solavetivol; 24-Hydroxy-beta-amyrin; (+)-alpha-Santalene; (+)-alpha-Barbatene; (+)-delta-Selinene; (3R,6E)-Nerolidol; Germacrene C; (E)-gamma-Bisabolene; (E)-alpha-Bisabolene; (S)-beta-Macrocarpene; cis-Muurola-3,5-diene; Patchoulol; Isomultiflorenol; Cucurbitadienol; Protostadienol; Arabidiol; Dammarenediol-II; Thalianol; Germanicol; Dammara-20,24-diene; Camelliol C; Lupan-3beta,20-diol; (+)-beta-Chamigrene; Parkeol; Pentalen-13-al; (+)-beta-Caryophyllene; (+)-Caryolan-1-ol; 7-epi-alpha-Selinene; 5-epi-alpha-Selinene; Avermitilol; Achilleol B; alpha-seco-Amyrin; Marneral; beta-seco-Amyrin; Tirucalla-7,24-dien-3beta-ol; Baruol; (E)-2-epi-beta-Caryophyllene; (+)-epi-alpha-Bisabolol; (+)-Thujopsene

[Related pathways]
  Steroid biosynthesis; Terpenoid backbone biosynthesis
